One subsystem of fwgem Scytosiphon promiscuus MALE, a genome-scale metabolic model of Scytosiphon promiscuus: 5 reactions and 25 genes.

1. ATP:D-glucose 6-phosphotransferase
   D-glucopyranose + ATP => D-glucopyranose 6-phosphate + ADP + H+  (cytosol)
   Genes: (S_promiscuus_M_contig13_2356_1) or (S_promiscuus_M_contig8_17960_1) or (S_promiscuus_M_contig28_8276_1)

2. beta-D-Glucose 6-phosphate ketol-isomerase
   α-D-glucose 6-phosphate <=> β-D-fructofuranose 6-phosphate  (cytosol)
   Genes: (S_promiscuus_M_contig46_13898_1) or (S_promiscuus_M_contig12_1845_1) or (S_promiscuus_M_contig18_4293_1) or (S_promiscuus_M_contig46_13898_1 and S_promiscuus_M_contig12_1845_1)

3. 6-phosphofructokinase
   ATP + β-D-fructofuranose 6-phosphate => H+ + ADP + β-D-fructofuranose 1,6-bisphosphate  (cytosol)
   Genes: (S_promiscuus_M_contig5_14763_1) or (S_promiscuus_M_contig2_5602_1) or (S_promiscuus_M_contig37_11331_1) or (S_promiscuus_M_contig8_18377_1) or (S_promiscuus_M_contig5_14763_1 and S_promiscuus_M_contig37_11331_1)

4. 1,6-Diphosphofructose aldolase
   β-D-fructofuranose 1,6-bisphosphate <=> D-glyceraldehyde 3-phosphate + glycerone phosphate  (cytosol)
   Genes: (S_promiscuus_M_contig4_12542_1) or (S_promiscuus_M_contig16_3410_1) or (S_promiscuus_M_contig56_15638_1) or (S_promiscuus_M_contig9_18998_1) or (S_promiscuus_M_contig11_1594_1) or (S_promiscuus_M_contig7_17065_1) or (S_promiscuus_M_contig2_5274_1) or (S_promiscuus_M_contig48_14054_1) or (S_promiscuus_M_contig6_15980_1) or (S_promiscuus_M_contig56_15638_1 and S_promiscuus_M_contig56_15637_1)

5. sn-Glycerol-3-phosphate:NAD+ 2-oxidoreductase
   NADH + glycerone phosphate + H+ => sn-glycerol 3-phosphate + NAD+  (cytosol)
   Genes: (S_promiscuus_M_contig18_4252_1) or (S_promiscuus_M_contig13_2601_1) or (S_promiscuus_M_contig1_698_1) or (S_promiscuus_M_contig41_12965_1) or (S_promiscuus_M_contig21_6176_1)

Subsystem: 1,3-propanediol biosynthesis (engineered)